A KEGG organism pathway
Organism: Candidatus Phytoplasma oryzae (Prokaryotes > Bacteria > Mycoplasmatota > Phytoplasma)
The steps and any description are KEGG's general ones. This genome's genes are matched to them by orthology.
Only part of this genome's gene assignments is listed here.

## Genes
- secA (PIE28_01205): preprotein translocase subunit SecA [K03070; EC 7.4.2.8]
- secY (PIE28_01535): preprotein translocase subunit SecY [K03076]
- ffh (PIE28_01265): signal recognition particle subunit SRP54 [K03106; EC 3.6.5.4]
- ftsY (PIE28_01260): fused signal recognition particle receptor [K03110]

This pathway is Protein export - Candidatus Phytoplasma oryzae.
KEGG pathway poe03060
Class: Genetic Information Processing > Folding, sorting and degradation

The protein export is the active transport of proteins from the cytoplasm to the exterior of the cell, or to the periplasmic compartment in Gram-negative bacteria. The sec dependent pathway is the general protein export system that transports newly synthesized proteins into or across the cell membrane. The translocation channel is formed from a conserved trimeric membrane protein complex, called the Sec61/SecY complex. The twin-arginine translocation (Tat) pathway is another protein transport system that transports folded proteins in bacteria, archaea, and chloroplasts. Many Tat systems comprise three functionally different membrane proteins, TatA, TatB, and TatC, but TatA and TatE seem to have overlapping functions, with TatA having by far the more important role.
